Organism: Lysobacter arseniciresistens ZS79. Proteins placed by automatic annotation (unreviewed entries).

Member: anhydro-N-acetylmuramic acid kinase (EC 2.7.1.170). Genes: anmK (N799_05150, A0A0A0F066)
  1,6-anhydro-N-acetyl-beta-muramate + ATP + H2O = N-acetyl-D-muramate 6-phosphate + ADP + H(+) [RHEA:24952]

Pathway: 1,6-anhydro-N-acetylmuramate degradation (amino-sugar metabolism) in Lysobacter arseniciresistens ZS79.
